Organism: Takifugu bimaculatus. Proteins placed by automatic annotation (unreviewed entries).

Member: UDP-glucose--hexose-1-phosphate uridylyltransferase (EC 2.7.7.12). Genes: fugu_018793 (A0A4Z2BIN0), fugu_018798 (A0A4Z2BJ61)
  alpha-D-galactose 1-phosphate + UDP-alpha-D-glucose = alpha-D-glucose 1-phosphate + UDP-alpha-D-galactose [RHEA:13989]
Member: UDP-glucose 4-epimerase (EC 5.1.3.2); UDP-N-acetylglucosamine 4-epimerase (EC 5.1.3.7). Genes: fugu_016717 (A0A4Z2BTS5)
  UDP-alpha-D-glucose = UDP-alpha-D-galactose [RHEA:22168]
  UDP-N-acetyl-alpha-D-glucosamine = UDP-N-acetyl-alpha-D-galactosamine [RHEA:20517]

Pathway: galactose metabolism (carbohydrate metabolism) in Takifugu bimaculatus.
